A KEGG organism pathway
Organism: Thermoclostridium stercorarium subsp. stercorarium DSM 8532 (Prokaryotes > Bacteria > Clostridia > Thermoclostridium)
Projected from a reference pathway through KEGG orthologs, so not all of it need apply to this organism.

[Reactions]
* L-Alanine <=> D-Alanine (R00401, EC 5.1.1.1). Catalysed by alanine racemase: alr (Cst_c25130).
* D-Alanine => D-Alanyl-D-alanine. ATP + 2 D-Alanine <=> ADP + Orthophosphate + D-Alanyl-D-alanine (R01150, EC 6.3.2.4). Catalysed by D-alanine-D-alanine ligase: ddl1 (Cst_c16020), ddl2 (Cst_c25340).
* D-Alanine => O-D-Alanyl-poly(ribitol phosphate). ATP + D-Alanine + Poly(ribitol phosphate) <=> AMP + Diphosphate + O-D-Alanyl-poly(ribitol phosphate) (R02718, EC 6.1.1.13). Catalysed by D-alanine--poly(phosphoribitol) ligase subunit 2: Cst_c16670.
* L-Aspartate <=> D-Aspartate (R00491, EC 5.1.1.13). Catalysed by aspartate racemase: Cst_c16690.
* D-Glutamate => UDP-N-acetylmuramoyl-L-alanyl-D-glutamate. ATP + UDP-N-acetylmuramoyl-L-alanine + D-Glutamate <=> ADP + Orthophosphate + UDP-N-acetylmuramoyl-L-alanyl-D-glutamate (R02783, EC 6.3.2.9). Catalysed by UDP-N-acetylmuramoylalanine--D-glutamate ligase: murD (Cst_c15020).
* L-Glutamate <=> D-Glutamate (R00260, EC 5.1.1.3). Catalysed by glutamate racemase: murI (Cst_c25330).
* LL-2,6-Diaminoheptanedioate <=> meso-2,6-Diaminoheptanedioate (R02735, EC 5.1.1.7). Catalysed by diaminopimelate epimerase: dapF (Cst_c09580), Cst_c04860.
* meso-2,6-Diaminoheptanedioate => L-Lysine. meso-2,6-Diaminoheptanedioate <=> L-Lysine + CO2 (R00451, EC 4.1.1.20). Catalysed by diaminopimelate decarboxylase: lysA (Cst_c20050).

The pathway described above: D-Amino acid metabolism - Thermoclostridium stercorarium subsp. stercorarium DSM 8532
KEGG pathway css00470
Class: Metabolism > Metabolism of other amino acids
